Organism: Glycine max
Source: MapMan bin assignment (PLAZA 5.0)

Genes assigned to this bin (5):
LOC100812737 LOC100780454 Glyma.09G229400 LOC100806733 LOC100807262

MapMan bin: RNA processing > mRNA silencing > transacting siRNA pathway > regulatory protein (CLSY3/4)
Identifier: 16.9.1.2
Parent bin: RNA processing > mRNA silencing > transacting siRNA pathway
